A KEGG organism pathway
Organism: Cytobacillus pseudoceanisediminis (Prokaryotes > Bacteria > Bacilli > Cytobacillus)
Projected from a reference pathway through KEGG orthologs, so not all of it need apply to this organism.
Only part of this genome's gene assignments is listed here.

## Reactions
  di-trans,poly-cis-Undecaprenyl diphosphate => di-trans,poly-cis-Undecaprenyl phosphate. di-trans,poly-cis-Undecaprenyl diphosphate + H2O <=> di-trans,poly-cis-Undecaprenyl phosphate + Orthophosphate (R05627, EC 3.6.1.27). Catalysed by undecaprenyl-diphosphatase: M5V91_25720.
  UDP-D-glucose + 1,2-Diacyl-sn-glycerol => beta-Glc-DAG. UDP-D-glucose + 1,2-Diacyl-sn-glycerol <=> UDP + beta-Glc-DAG (R12898, EC 2.4.1.315). Catalysed by processive 1,2-diacylglycerol beta-glucosyltransferase: M5V91_19905.
  UDP-D-glucose + beta-Glc-DAG => Glc2-DAG. UDP-D-glucose + beta-Glc-DAG <=> UDP + Glc2-DAG (R12899, EC 2.4.1.315). Catalysed by processive 1,2-diacylglycerol beta-glucosyltransferase: M5V91_19905.
  Phosphatidylglycerol + Glc2-DAG => GroP-Glc2DAG. Phosphatidylglycerol + Glc2-DAG <=> 1,2-Diacyl-sn-glycerol + GroP-Glc2DAG (R12900, EC 2.7.8.20). Catalysed by lipoteichoic acid synthase: M5V91_09940.
  Phosphatidylglycerol + GroP-Glc2DAG => Polyglycerolphosphate lipoteichoic acid. n Phosphatidylglycerol + GroP-Glc2DAG <=> n 1,2-Diacyl-sn-glycerol + Polyglycerolphosphate lipoteichoic acid (R12901). Catalysed by lipoteichoic acid synthase: M5V91_09940.
  Phosphatidylglycerol + GroP-Gal-Glc-DAG => Polyglycerolphosphate lipoteichoic acid. n Phosphatidylglycerol + GroP-Gal-Glc-DAG <=> n 1,2-Diacyl-sn-glycerol + Polyglycerolphosphate lipoteichoic acid (R12813). Catalysed by lipoteichoic acid synthase: M5V91_09940.

## Other genes on the map
  M5V91_02410: LCP family protein [K01005; EC 2.7.8.-]
  M5V91_24420: LytR family transcriptional regulator [K01005; EC 2.7.8.-]

Name of this pathway: Teichoic acid biosynthesis - Cytobacillus pseudoceanisediminis
KEGG pathway cpss00552
Class: Metabolism > Glycan biosynthesis and metabolism

Teichoic acids (TAs) are a class of cell surface glycopolymers found in the cell wall of Gram-positive bacteria. They are anionic polymers consisting of glycerol phosphate (GroP) or ribitol phosphate (RboP) repeat units linked by phosphodiester bonds. There are two types of teichoic acids: wall teichoic acid (WTA), which is attached to peptidoglycan by a disaccharide linkage unit, and lipoteichoic acid (LTA), which is attached to the plasma membrane by the Glc-DAG anchor. The repat units of both WTA and LTA may further be modified by glycosyl residues and/or D-alanine esters, generating structural variations.
